# Hedgehog signaling pathway - Passer montanus (Eurasian tree sparrow)
KEGG pathway pmoa04340
Organism: Passer montanus (Eurasian tree sparrow) (Eukaryotes > Animals > Birds > Passeriformes)
Projected from a reference pathway through KEGG orthologs, so not all of it need apply to this organism.
Class: Environmental Information Processing > Signal transduction

The Hedgehog (Hh) signaling pathway has numerous roles in the control of cell proliferation, tissue patterning, stem cell maintenance and development. The primary cilium is an important center for transduction of the Hedgehog signal in vertebrates. In Hh's absence, the Ptch receptor localizes to the cilium, where it inhibits Smo activation. Gli proteins are phosphorylated by PKA, CKI and GSK3B and partially degraded into truncated Gli repressor form (GliR) that suppresses Hh target gene transcription in the nucleus. In Hh's presence, Ptch disappears from the cilium, and activated Smo contributes to the translocation of the protein complex Gli, Sufu, Kif7 to ciliary tip, where Gli dissociates from the negative regulator Sufu. The production of Gli activator form (GliA) occurs and the increased nuclear accumulation of GliA results in activation transcription of Hh target genes.

Interactions and regulation (reference wiring, genes placed by orthology):
Key: -> activation, -| inhibition, => induced expression, =| repressed expression, --- binding, -+- dissociation, ..> indirect effect, -/- lost interaction, ... state change.
PTCH1/PTCH2 -| SMO
GPR161 -> 3',5'-Cyclic AMP
3',5'-Cyclic AMP -> PRKACB
PRKACB --- CSNK1A1 group (CSNK1A1, CSNK1G2, CSNK1G1, CSNK1G3, CSNK1D, CSNK1E); GSK3B
PRKACB -> GLI1/GLI2/GLI3 (phosphorylation)
GLI1/GLI2/GLI3 --- SUFU; KIF7
IHH/DHH/SHH --- DISP1
HHATL -| HHAT
IQCE --- the complex of EFCAB7 + EVC/EVC2
the complex of ARRB1 + KIF3A -> GLI1/GLI2/GLI3
KIF3A --- ARRB1
ARRB1 --- GPR161
HHIP -| IHH/DHH/SHH
IHH/DHH/SHH -> PTCH1/PTCH2; GAS1 group (GAS1, LRP2, BOC, CDON)
PTCH1/PTCH2 --- GAS1 group
MGRN1 -| SMO
MOSMO -| SMO
EVC/EVC2 --- SMO
SMO -| PRKACB
SMO --- ARRB1
GRK2/GRK3 --- CSNK1A1 group
GRK2/GRK3 -> SMO
CSNK1A1 group -> SMO (phosphorylation)
GLI1/GLI2/GLI3 =| GLI1/GLI2/GLI3; PTCH1/PTCH2; HHIP; CCND1/CCND2; BCL2
CUL1 --- FBXW11/BTRC
The complex of CUL1 + FBXW11/BTRC ubiquitinates GLI1/GLI2/GLI3
SMURF2/SMURF1 ubiquitinates PTCH1/PTCH2
The complex of CUL3 + SPOP/SPOPL/120505761 [SPOP] ubiquitinates SUFU
CUL3 --- SPOP/SPOPL/120505761 [SPOP]
The complex of SPOP/SPOPL/120505761 [SPOP] + CUL3 ubiquitinates GLI1/GLI2/GLI3
GLI1/GLI2/GLI3 => GLI1/GLI2/GLI3; PTCH1/PTCH2; HHIP; CCND1/CCND2; BCL2

Genes:
PTCH1 (120511975): protein patched homolog 1 isoform X1 [K06225]
PTCH2 (120503343): protein patched homolog 2 [K11101]
SMO (120503057): smoothened homolog [K06226]
GPR161 (120506489): G-protein coupled receptor 161 isoform X1 [K08439]
PRKACB (120510816): cAMP-dependent protein kinase catalytic subunit beta isoform X1 [K04345; EC 2.7.11.11]
CSNK1A1 (120498553): casein kinase I isoform X1 [K08957; EC 2.7.11.1]
CSNK1G2 (120496340): casein kinase I isoform X1 [K08958; EC 2.7.11.1]
CSNK1G1 (120508852): casein kinase I isoform X1 [K08958; EC 2.7.11.1]
CSNK1G3 (120513554): casein kinase I isoform X1 [K08958; EC 2.7.11.1]
CSNK1D (120505458): casein kinase I isoform X1 [K08959; EC 2.7.11.1]
CSNK1E (120510027): casein kinase I [K08960; EC 2.7.11.1]
GSK3B (120506458): glycogen synthase kinase-3 beta [K03083; EC 2.7.11.26]
GLI1 (120499474): zinc finger protein GLI1 isoform X1 [K16797]
GLI2 (120498845): zinc finger protein GLI2 isoform X1 [K16798]
GLI3 (120505042): transcriptional activator GLI3 isoform X1 [K06230]
SUFU (120502014): suppressor of fused homolog isoform X1 [K06229]
KIF7 (120509144): kinesin-like protein KIF7 isoform X1 [K18806]
HHIP (120502815): hedgehog-interacting protein [K06231]
CCND1 (120509851): G1/S-specific cyclin-D1 [K04503]
CCND2 (120501661): G1/S-specific cyclin-D2 [K10151]
BCL2 (120508336): apoptosis regulator Bcl-2 [K02161]
CUL1 (120504992): cullin-1 [K03347]
FBXW11 (120497674): F-box/WD repeat-containing protein 11 isoform X1 [K03362]
BTRC (120501945): F-box/WD repeat-containing protein 1A isoform X1 [K03362]
HHAT (120496916): protein-cysteine N-palmitoyltransferase HHAT [K24678; EC 2.3.1.-]
HHATL (120510598): protein-cysteine N-palmitoyltransferase HHAT-like protein [K24679]
SHH (120504293): sonic hedgehog protein [K11988]
IHH (120498542): indian hedgehog protein [K11989]
DHH (120499486): desert hedgehog protein [K11990]
DISP1 (120500653): protein dispatched homolog 1 isoform X1 [K24680]
SCUBE2 (120501094): signal peptide, CUB and EGF-like domain-containing protein 2 [K24706]
BOC (120506510): brother of CDO isoform X1 [K20020]
CDON (120508414): cell adhesion molecule-related/down-regulated by oncogenes [K20033]
GAS1 (120511962): growth arrest-specific protein 1 [K06232]
LRP2 (120497678): low-density lipoprotein receptor-related protein 2 isoform X1 [K06233]
MOSMO (120513164): modulator of smoothened protein isoform X1 [K23663]
MGRN1 (120513279): E3 ubiquitin-protein ligase MGRN1 isoform X1 [K10604; EC 2.3.2.27]
SMURF2 (120505423): E3 ubiquitin-protein ligase SMURF2 [K04678; EC 2.3.2.26]
SMURF1 (120513121): E3 ubiquitin-protein ligase SMURF1 isoform X1 [K04678; EC 2.3.2.26]
GRK2 (120499554): beta-adrenergic receptor kinase 1 isoform X1 [K00910; EC 2.7.11.15]
GRK3 (120509589): beta-adrenergic receptor kinase 2 isoform X1 [K00910; EC 2.7.11.15]
EVC (120511623): ellis-van Creveld syndrome protein isoform X1 [K19605]
EVC2 (120511621): limbin isoform X1 [K19608]
EFCAB7 (120503243): EF-hand calcium-binding domain-containing protein 7 isoform X1 [K23852]
IQCE (120513053): IQ domain-containing protein E isoform X1 [K24677]
ARRB1 (120500054): beta-arrestin-1 isoform X1 [K04439]
KIF3A (120498538): kinesin-like protein KIF3A isoform X1 [K10394]
CUL3 (120508572): cullin-3 [K03869]
SPOP (120498188): speckle-type POZ protein isoform X1 [K10523]
SPOPL (120498207): speckle-type POZ protein-like [K10523]
120505761: RCC1 and BTB domain-containing protein 1-like [K10523]
